D-ribose degradation in Tessaracoccus flavus

Class: Carbohydrate metabolism. Proteins placed by automatic annotation (unreviewed entries).

Sub-pathway: D-ribose 5-phosphate from beta-D-ribopyranose
Step 2 of 2: ribokinase (EC 2.7.1.15). Genes: rbsK (RPIT_12625, A0A1Q2CHF9)
  D-ribose + ATP = D-ribose 5-phosphate + ADP + H(+) [RHEA:13697]
